D-glucarate degradation in Solihabitans fulvus

Class: Carbohydrate acid metabolism. Proteins placed by automatic annotation (unreviewed entries).

Sub-pathway: 2,5-dioxopentanoate from D-glucarate
Step 2 of 2: 5-dehydro-4-deoxyglucarate dehydratase (EC 4.2.1.41). Genes: F0L68_29485 (A0A5B2WVI0)
  5-dehydro-4-deoxy-D-glucarate + H(+) = 2,5-dioxopentanoate + CO2 + H2O [RHEA:24608]
